Organism: Cannabis sativa

Inferred computationally, by protein orthology, from the curated rice pathway; names of forms and residue numbers follow that pathway's proteins.

Steps, following the curated links (steps without a link are placed after those that make their inputs):

(1) Carotene 7,8-desaturase
Inputs: O2 + hydrogen donor + neurosporene
Outputs: hydrogen acceptor + trans-lycopene + H2O
Location: plastid stroma
Enzyme or catalyst: LOC115721277, 9,9'-di-cis-zeta-carotene desaturase activity (EC 1.3.5.6)
Where:
  trans-lycopene = lycopene
Leads to: step 2

(2) trans-lycopene->gamma-carotene
Inputs: trans-lycopene
Outputs: gamma-carotene
Location: plastid stroma
Enzyme or catalyst: LOC115709943
Leads to: step 3

(3) gamma-carotene->beta-carotene
Inputs: gamma-carotene
Outputs: beta-carotene
Location: plastid stroma
Enzyme or catalyst: LOC115709943

(4) delta-carotene->alpha-carotene
Inputs: delta-carotene
Outputs: alpha-carotene
Location: plastid stroma
Enzyme or catalyst: LOC115709943

(5) violaxanthin+L-ascorbate->antheraxanthin+L-dehydro-ascorbate+H2O
Inputs: violaxanthin + L-ascorbate
Outputs: antheraxanthin + L-dehydro-ascorbate + H2O
Location: plastid stroma
Enzyme or catalyst: LOC115715944 [cytosol], violaxanthin de-epoxidase activity (EC 1.23.5.1)
Where:
  violaxanthin = all-trans-violaxanthin

(6) zeinoxanthin+NADPH+O2->lutein+NADP++H2O
Inputs: zeinoxanthin + O2 + NADPH
Outputs: lutein + H2O + NADP+
Location: plastid stroma
Enzyme or catalyst: evm.TU.07.1860

Members (4): LOC115709943, LOC115715944, LOC115721277, evm.TU.07.1860

Name of the pathway: Carotenoid biosynthesis
Plant Reactome R-CSC-1119449; GO: carotenoid biosynthetic process (GO:0016117)

Parent pathway: Secondary metabolism